Organism: Rattus norvegicus (translated from human by orthology)

Regulation collected from pathway and interaction resources:
- Foxp3 regulates transcription of [this gene product] [HTRIdb; PMID 20554955]

Target: A6K255
Identifier: A6K255